Tetrahydrofolate interconversion in Rhodoferax ferrireducens T118

Class: One-carbon metabolism. Proteins placed by automatic annotation (unreviewed entries).

Member: methylenetetrahydrofolate reductase (NADH) (EC 1.5.1.54); methylenetetrahydrofolate reductase [NAD(P)H] (EC 1.5.1.20). Genes: Rfer_0654 (Q220Z8)
  (6S)-5-methyl-5,6,7,8-tetrahydrofolate + NAD(+) = (6R)-5,10-methylene-5,6,7,8-tetrahydrofolate + NADH + H(+) [RHEA:19821]
